L-histidine degradation into L-glutamate in Pseudotabrizicola algicola

Class: Amino-acid degradation. Proteins placed by automatic annotation (unreviewed entries).

Sub-pathway: N-formimidoyl-L-glutamate from L-histidine
Step 1 of 3: histidine ammonia-lyase (EC 4.3.1.3). Genes: hutH (G3572_09050, A0A6B3RME6)
  L-histidine = trans-urocanate + NH4(+) [RHEA:21232]
Step 2 of 3: urocanate hydratase (EC 4.2.1.49). Genes: hutU (G3572_09040, A0A6B3RLN3)
  4-imidazolone-5-propanoate = trans-urocanate + H2O [RHEA:13101]
Step 3 of 3: imidazolonepropionase (EC 3.5.2.7). Genes: hutI (G3572_09055, A0A6B3RK14)
  4-imidazolone-5-propanoate + H2O = N-formimidoyl-L-glutamate [RHEA:23660]
